Butanoate metabolism in Yeguia hominis
Subsystem of 2763662.3 (emmamglass/ProbioticsAndWomensHealth), a genome-scale metabolic model of Yeguia hominis. It holds 7 reactions and 4 genes.
The model file names no subsystems; reactions are grouped by the subsystem or pathway that their identifiers have in BiGG, VMH, KEGG or MetaCyc, so a group may be only a fragment of its pathway.
Gene identifiers with a prefix, such as tphg:FUT81_04020, appear to be sequence matches in KEGG and can belong to other species.

1. rxn02527, EC 1.1.1.-
   Butanal + NADH + H+ <=> n-Butanol + NAD  (cytosol)
   Genes: tphg:FUT81_04020 or gtl:EP073_02575

2. ENZRXN-201-RXN, EC 1.1.1.-
   NADPH + H+ + Butanal <=> NADP + n-Butanol  (cytosol)
   Genes: tphg:FUT81_04020 or gtl:EP073_02575

3. RXN-8889, EC 2.8.3.-
   4-Hydroxybutanoate + Acetyl-CoA <=> Acetate + 4-Hydroxybutyryl-CoA  (cytosol)
   Genes: med:MELS_0437

4. (S,S)-Butane-2,3-diol:NAD+ oxidoreductase, EC 1.1.1.76
   (S,S)-2,3-Butanediol + NAD <=> NADH + H+ + ACTN  (cytosol)
   Genes: eel:EUBELI_00707

5. Acetoin:NAD+ oxidoreductase, EC 1.1.1.-, 1.1.1.304, 1.1.1.5
   ACTN + NAD <=> DTYL + NADH + H+  (cytosol)
   Genes: eel:EUBELI_00707

6. (R)-Acetoin:NAD+ oxidoreductase, EC 1.1.1.303
   (-)-acetoin + NAD <=> NADH + H+ + DTYL  (cytosol)
   Genes: eel:EUBELI_00707

7. (R,R)-Butane-2,3-diol:NAD+ oxidoreductase, EC 1.1.1.4
   BDOH + NAD <=> NADH + H+ + ACTN  (cytosol)
   Genes: eel:EUBELI_00707

Genes: tphg:FUT81_04020, gtl:EP073_02575, med:MELS_0437, eel:EUBELI_00707